Organism: Boechera stricta
Source: PlantRegMap
Method: promoter scan with the factor's binding motif, no further support

Genes with the motif in their promoter (471):
Bostr.27991s0035 Bostr.0556s0104 Bostr.20055s0082 Bostr.20055s0058 Bostr.0124s0017 Bostr.8819s0050 Bostr.26675s0427 Bostr.1040s0011 Bostr.0568s0359 Bostr.17584s0023 Bostr.7903s0129 Bostr.7305s0017 Bostr.23794s0657 Bostr.27991s0039 Bostr.7867s0464 Bostr.7903s0072 Bostr.25542s0113 Bostr.25542s0116 Bostr.29223s0126 Bostr.2128s0023 Bostr.0568s0446 Bostr.19424s0545 Bostr.26326s0102 Bostr.2570s0037 Bostr.19424s0533
Bostr.13175s0021 Bostr.0556s0094 Bostr.23794s0345 Bostr.22157s0144 Bostr.13671s0015 Bostr.10273s0137 Bostr.15654s0011 Bostr.25993s0022 Bostr.26833s0714 Bostr.20129s0182 Bostr.29514s0002 Bostr.28243s0014 Bostr.0597s0087 Bostr.18473s0043 Bostr.0597s0124 Bostr.26833s0244 Bostr.7128s0345 Bostr.7867s1122 Bostr.0568s0250 Bostr.28883s0001 Bostr.13083s0019 Bostr.3279s0010 Bostr.2902s0361 Bostr.0124s0197 Bostr.19424s0425
Bostr.19424s0243 Bostr.4824s0030 Bostr.25542s0144 Bostr.20903s0059 Bostr.20055s0087 Bostr.25494s0031 Bostr.7200s0046 Bostr.17053s0001 Bostr.7200s0185 Bostr.25993s0023 Bostr.1460s0099 Bostr.9600s0010 Bostr.18473s0217 Bostr.19424s0616 Bostr.7200s0174 Bostr.3359s0041 Bostr.22157s0027 Bostr.15774s0308 Bostr.0556s0469 Bostr.2199s0030 Bostr.22252s0217 Bostr.0597s0207 Bostr.24513s0028 Bostr.13158s0361 Bostr.7867s1406
Bostr.26833s0269 Bostr.10199s0136 Bostr.7867s1450 Bostr.15774s0099 Bostr.0568s0013 Bostr.13671s0274 Bostr.2983s0061 Bostr.25219s0120 Bostr.12302s0152 Bostr.10273s0469 Bostr.16335s0026 Bostr.13671s0171 Bostr.3359s0078 Bostr.18351s0270 Bostr.7867s0609 Bostr.26675s0372 Bostr.12302s0165 Bostr.23794s0574 Bostr.2570s0173 Bostr.10040s0212 Bostr.10689s0002 Bostr.14547s0005 Bostr.15774s0126 Bostr.26959s0196 Bostr.6128s0002
Bostr.0142s0003 Bostr.20129s0143 Bostr.10040s0098 Bostr.30275s0301 Bostr.8169s0052 Bostr.26675s0278 Bostr.28243s0072 Bostr.25219s0417 Bostr.23794s0749 Bostr.6251s0162 Bostr.7200s0043 Bostr.7867s1123 Bostr.0568s0075 Bostr.19424s0072 Bostr.29514s0021 Bostr.14547s0006 Bostr.1460s0100 Bostr.19424s0201 Bostr.7867s0966 Bostr.22495s0006 Bostr.13158s0224 Bostr.7867s0707 Bostr.27895s0152 Bostr.30057s0082 Bostr.27895s0147
Bostr.25219s0290 Bostr.0556s0207 Bostr.13671s0113 Bostr.17775s0029 Bostr.25542s0062 Bostr.22252s0137 Bostr.28354s0001 Bostr.24513s0180 Bostr.13158s0086 Bostr.14477s0001 Bostr.23794s0127 Bostr.26959s0286 Bostr.26959s0303 Bostr.24513s0169 Bostr.25463s0154 Bostr.7128s0074 Bostr.26675s0058 Bostr.13083s0016 Bostr.19424s0776 Bostr.26833s0817 Bostr.27991s0076 Bostr.27895s0169 Bostr.7867s1415 Bostr.17775s0032 Bostr.25993s0302
Bostr.0568s0020 Bostr.20129s0350 Bostr.6251s0161 Bostr.19424s0302 Bostr.3640s0005 Bostr.13671s0246 Bostr.12302s0124 Bostr.26833s0318 Bostr.22252s0364 Bostr.7182s0001 Bostr.7867s0715 Bostr.25219s0242 Bostr.5325s0113 Bostr.13671s0304 Bostr.3053s0004 Bostr.7867s0037 Bostr.3148s0132 Bostr.26959s0233 Bostr.30222s0001 Bostr.6758s0043 Bostr.5022s0061 Bostr.0568s0260 Bostr.15774s0182 Bostr.26675s0001 Bostr.13175s0032
Bostr.13671s0010 Bostr.5022s0112 Bostr.29223s0073 Bostr.7522s0001 Bostr.26527s0101 Bostr.16335s0080 Bostr.7128s0497 Bostr.12659s0359 Bostr.13671s0114 Bostr.21879s0001 Bostr.7128s0151 Bostr.30163s0001 Bostr.13839s0002 Bostr.19424s0043 Bostr.20129s0169 Bostr.2021s0031 Bostr.7128s0627 Bostr.26833s0943 Bostr.7200s0002 Bostr.0568s0364 Bostr.19424s0697 Bostr.19424s0079 Bostr.18351s0379 Bostr.0568s0001 Bostr.7867s1057
Bostr.18473s0024 Bostr.24513s0164 Bostr.25219s0379 Bostr.24513s0004 Bostr.13671s0303 Bostr.30275s0300 Bostr.25463s0153 Bostr.7867s0029 Bostr.0568s0019 Bostr.2128s0174 Bostr.6758s0022 Bostr.13129s0177 Bostr.30057s0098 Bostr.26833s0919 Bostr.7305s0073 Bostr.20055s0037 Bostr.7128s0492 Bostr.7867s1150 Bostr.26959s0008 Bostr.18351s0406 Bostr.29044s0041 Bostr.7867s0271 Bostr.12659s0374 Bostr.29827s0214 Bostr.19424s0258
Bostr.21524s0001 Bostr.6864s0215 Bostr.25542s0142 Bostr.3279s0011 Bostr.12474s0002 Bostr.10689s0027 Bostr.5325s0043 Bostr.22252s0342 Bostr.25542s0093 Bostr.6864s0007 Bostr.25463s0359 Bostr.20903s0208 Bostr.3148s0073 Bostr.25993s0395 Bostr.22252s0028 Bostr.22252s0306 Bostr.25993s0295 Bostr.18473s0044 Bostr.29827s0295 Bostr.12659s0010 Bostr.6864s0289 Bostr.15697s0260 Bostr.7867s1029 Bostr.25542s0191 Bostr.29223s0175
Bostr.9345s0032 Bostr.2902s0084 Bostr.29223s0177 Bostr.0597s0210 Bostr.15654s0096 Bostr.7128s0551 Bostr.26833s0243 Bostr.7128s0652 Bostr.29827s0252 Bostr.3640s0136 Bostr.19424s0970 Bostr.27991s0096 Bostr.15774s0293 Bostr.0568s0032 Bostr.12659s0369 Bostr.14419s0024 Bostr.0556s0098 Bostr.23794s0665 Bostr.13129s0372 Bostr.0568s0383 Bostr.7128s0347 Bostr.2570s0066 Bostr.26326s0143 Bostr.25219s0404 Bostr.2902s0188
Bostr.28625s0086 Bostr.22157s0021 Bostr.29246s0039 Bostr.20175s0001 Bostr.12599s0001 Bostr.6128s0005 Bostr.27991s0153 Bostr.2902s0276 Bostr.15697s0078 Bostr.29827s0207 Bostr.5342s0016 Bostr.5342s0011 Bostr.5022s0059 Bostr.25570s0006 Bostr.22252s0127 Bostr.25993s0003 Bostr.19424s0853 Bostr.25993s0086 Bostr.30275s0011 Bostr.19424s0311 Bostr.7867s0428 Bostr.21554s0018 Bostr.18473s0206 Bostr.22157s0057 Bostr.12302s0027
Bostr.13158s0335 Bostr.7867s0891 Bostr.13158s0125 Bostr.19236s0001 Bostr.2902s0290 Bostr.10273s0138 Bostr.25570s0005 Bostr.30275s0196 Bostr.25463s0043 Bostr.25993s0046 Bostr.29827s0127 Bostr.0556s0601 Bostr.3640s0043 Bostr.1774s0017 Bostr.9017s0027 Bostr.2128s0167 Bostr.7867s1451 Bostr.29223s0031 Bostr.12302s0087 Bostr.10273s0332 Bostr.0556s0013 Bostr.18351s0001 Bostr.16335s0046 Bostr.29514s0004 Bostr.26959s0283
Bostr.26959s0370 Bostr.7867s0996 Bostr.15774s0329 Bostr.7128s0632 Bostr.6758s0038 Bostr.15697s0169 Bostr.23794s0719 Bostr.7867s0745 Bostr.12302s0102 Bostr.10689s0134 Bostr.12302s0074 Bostr.25219s0343 Bostr.7903s0082 Bostr.25993s0332 Bostr.3148s0082 Bostr.28794s0025 Bostr.3148s0229 Bostr.20505s0052 Bostr.26959s0224 Bostr.5325s0134 Bostr.3148s0216 Bostr.25993s0422 Bostr.23794s0499 Bostr.11793s0038 Bostr.12659s0189
Bostr.6758s0023 Bostr.13671s0265 Bostr.26527s0296 Bostr.13671s0346 Bostr.10040s0130 Bostr.19424s0544 Bostr.25993s0277 Bostr.29223s0135 Bostr.2128s0081 Bostr.28830s0002 Bostr.25219s0378 Bostr.18308s0001 Bostr.0556s0367 Bostr.7339s0001 Bostr.7867s1110 Bostr.15697s0361 Bostr.25219s0095 Bostr.7867s1166 Bostr.7867s1581 Bostr.20415s0001 Bostr.7128s0522 Bostr.20505s0088 Bostr.7867s0701 Bostr.19424s0907 Bostr.20505s0056
Bostr.20055s0095 Bostr.3640s0006 Bostr.21524s0002 Bostr.5325s0114 Bostr.26833s0491 Bostr.7867s0788 Bostr.3288s0123 Bostr.7867s0997 Bostr.0556s0206 Bostr.25219s0403 Bostr.23794s0307 Bostr.3877s0051 Bostr.19424s1035 Bostr.12659s0100 Bostr.15697s0179 Bostr.20129s0004 Bostr.13129s0452 Bostr.24399s0061 Bostr.13083s0068 Bostr.0556s0154 Bostr.7867s0430 Bostr.24513s0138 Bostr.10273s0399 Bostr.7867s1456 Bostr.1460s0122
Bostr.26833s0602 Bostr.7867s0547 Bostr.19424s0932 Bostr.26326s0125 Bostr.3148s0189 Bostr.19412s0001 Bostr.5325s0130 Bostr.26326s0101 Bostr.15654s0012 Bostr.20129s0226 Bostr.26833s0191 Bostr.26833s0090 Bostr.6758s0072 Bostr.7867s0270 Bostr.7867s0844 Bostr.17584s0016 Bostr.10199s0125 Bostr.6864s0249 Bostr.9345s0035 Bostr.26675s0294 Bostr.7128s0651 Bostr.6864s0018 Bostr.26527s0119 Bostr.13404s0002 Bostr.5763s0019
Bostr.28625s0101 Bostr.26833s0015 Bostr.26326s0175 Bostr.29827s0058 Bostr.26675s0249 Bostr.7867s0050 Bostr.18351s0017 Bostr.26833s0166 Bostr.23794s0306 Bostr.0556s0253 Bostr.1460s0060 Bostr.25219s0568 Bostr.15816s0001 Bostr.26527s0263 Bostr.26959s0071 Bostr.24513s0148 Bostr.12659s0104 Bostr.20129s0317 Bostr.25993s0069 Bostr.7200s0045 Bostr.25219s0299 Bostr.0597s0209 Bostr.10273s0439 Bostr.0568s0166 Bostr.17056s0001
Bostr.25993s0191 Bostr.23794s0016 Bostr.7128s0310 Bostr.0568s0023 Bostr.18351s0133 Bostr.20129s0292 Bostr.7867s0365 Bostr.30275s0101 Bostr.7903s0176 Bostr.27991s0009 Bostr.2902s0223 Bostr.7200s0189 Bostr.26527s0156 Bostr.23794s0664 Bostr.13671s0295 Bostr.2983s0039 Bostr.7867s1639 Bostr.19427s0002 Bostr.26833s0763 Bostr.25281s0001 Bostr.10180s0001

Regulon: Bostr.23794s0036 targets
